# Pancreatic secretion - Artibeus jamaicensis (Jamaican fruit-eating bat)
KEGG pathway ajm04972
Organism: Artibeus jamaicensis (Jamaican fruit-eating bat) (Eukaryotes > Animals > Mammals > Chiroptera)
The steps and any description are KEGG's general ones. This genome's genes are matched to them by orthology.
Class: Organismal Systems > Digestive system

The pancreas performs both exocrine and endocrine functions. The exocrine pancreas consists of two parts, the acinar and duct cells. The primary functions of pancreatic acinar cells are to synthesize and secrete digestive enzymes. Stimulation of the cell by secretagogues such as acetylcholine (ACh) and cholecystokinin (CCK) causes the generation of an intracellular Ca2+ signal. This signal, in turn, triggers the fusion of the zymogen granules with the apical plasma membrane, leading to the polarised secretion of the enzymes. The major task of pancreatic duct cells is the secretion of fluid and bicarbonate ions (HCO3-), which neutralize the acidity of gastric contents that enter the duodenum. An increase in intracellular cAMP by secretin is one of the major signals of pancreatic HCO3- secretion. Activation of the CFTR Cl- channel and the CFTR-dependent Cl-/HCO3- exchange activities is responsible for cAMP-induced HCO3- secretion.

## Interactions and regulation (reference wiring, genes placed by orthology)
* Acetylcholine activates CHRM3.
* CHRM3 activates GNAQ.
* GNAQ activates PLCB3 group (PLCB3, PLCB4, PLCB1, PLCB2).
* PLCB3 group activates Diacylglycerol and D-myo-Inositol 1,4,5-trisphosphate.
* Diacylglycerol activates PRKCA/PRKCB/PRKCG.
* D-myo-Inositol 1,4,5-trisphosphate activates ITPR1/ITPR2/ITPR3.
* CCK is linked to CCKAR (relation type not given).
* CCKAR activates GNAQ.
* CCKAR indirectly activates CD38/BST1.
* CD38/BST1 activates Cyclic ADP-ribose and Nicotinic acid adenine dinucleotide phosphate.
* Cyclic ADP-ribose activates RYR2.
* Nicotinic acid adenine dinucleotide phosphate activates TPCN2.
* Calcium cation acts indirectly on KCNQ1.
* Calcium cation activates CLCA1/CLCA2/CLCA4 and KCNMA1.
* Calcium cation activates RYR2.
* SCT is linked to SCTR (relation type not given).
* SCTR activates GNAS/119055349 [GNAS].
* GNAS/119055349 [GNAS] activates ADCY1 group (ADCY1, ADCY2, ADCY3, ADCY4, ADCY5, ADCY6, ADCY7, ADCY8, ADCY9).
* ADCY1 group activates 3',5'-Cyclic AMP.
* 3',5'-Cyclic AMP indirectly activates KCNMA1 and CFTR.

## Genes
* PLA2G12B (119038110): group XIIB secretory phospholipase A2-like protein isoform X1 [K01047; EC 3.1.1.4]
* PLA2G2E (119045373): group IIE secretory phospholipase A2 [K01047; EC 3.1.1.4]
* PLA2G2D (119045393): group IID secretory phospholipase A2 isoform X1 [K01047; EC 3.1.1.4]
* PLA2G2A (119045394): phospholipase A2, membrane associated [K01047; EC 3.1.1.4]
* PLA2G5 (119045395): phospholipase A2 group V [K01047; EC 3.1.1.4]
* PLA2G2C (119045396): putative inactive group IIC secretory phospholipase A2 isoform X1 [K01047; EC 3.1.1.4]
* PLA2G2F (119045409): group IIF secretory phospholipase A2 [K01047; EC 3.1.1.4]
* PLA2G10 (119046270): group 10 secretory phospholipase A2 [K01047; EC 3.1.1.4]
* PLA2G12A (119057353): group XIIA secretory phospholipase A2 [K01047; EC 3.1.1.4]
* PLA2G1B (119057473): phospholipase A2 [K01047; EC 3.1.1.4]
* PLA2G3 (119064915): LOW QUALITY PROTEIN: group 3 secretory phospholipase A2 [K01047; EC 3.1.1.4]
* 119054978: alpha-amylase [K01176; EC 3.2.1.1]
* CD38 (119035514): ADP-ribosyl cyclase/cyclic ADP-ribose hydrolase 1 [K01242; EC 3.2.2.6, 2.4.99.20]
* CPB1 (119055977): carboxypeptidase B [K01291; EC 3.4.17.2]
* CPA2 (119064274): carboxypeptidase A2 [K01298; EC 3.4.17.15]
* CPB2 (119037366): carboxypeptidase B2 [K01300; EC 3.4.17.20]
* 119048943: chymotrypsinogen 2-like [K01310; EC 3.4.21.1]
* 119048944: chymotrypsinogen B [K01310; EC 3.4.21.1]
* 119044340: trypsin-like [K01312; EC 3.4.21.4]
* 119052944: anionic trypsin [K01312; EC 3.4.21.4]
* CELA3B (119042242): chymotrypsin-like elastase family member 3B [K01345; EC 3.4.21.70]
* 119049965: chymotrypsin-like elastase family member 2A [K01346; EC 3.4.21.71]
* ATP1A1 (119041702): sodium/potassium-transporting ATPase subunit alpha-1 [K01539; EC 7.2.2.13]
* 119048466: sodium/potassium-transporting ATPase subunit alpha-2 [K01539; EC 7.2.2.13]
* ATP1A4 (119048473): sodium/potassium-transporting ATPase subunit alpha-4 [K01539; EC 7.2.2.13]
* ATP1A3 (119060145): sodium/potassium-transporting ATPase subunit alpha-3 isoform X1 [K01539; EC 7.2.2.13]
* ATP1B3 (119044844): sodium/potassium-transporting ATPase subunit beta-3 [K01540]
* ATP1B2 (119053535): sodium/potassium-transporting ATPase subunit beta-2 isoform X1 [K01540]
* ATP1B4 (119054253): protein ATP1B4 isoform X1 [K01540]
* ATP1B1 (119065453): sodium/potassium-transporting ATPase subunit beta-1 [K01540]
* PRKCA (119036326): protein kinase C alpha type [K02677; EC 2.7.11.13]
* CHRM3 (119056082): muscarinic acetylcholine receptor M3 [K04131]
* CCKAR (119057816): cholecystokinin receptor type A [K04194]
* RAP1A (119054595): ras-related protein Rap-1A [K04353]
* RAC1 (119041500): ras-related C3 botulinum toxin substrate 1 [K04392]
* 119051762: rho-related BTB domain-containing protein 1-like [K04392]
* RHOA (119036699): transforming protein RhoA [K04513]
* 119047326: LOW QUALITY PROTEIN: transforming protein RhoA-like [K04513]
* 119059816: transforming protein RhoA-like [K04513]
* SCTR (119050216): secretin receptor isoform X1 [K04588]
* GNAS (119055313): guanine nucleotide-binding protein G(s) subunit alpha isoforms XLas isoform X1 [K04632]
* 119055349: neuroendocrine secretory protein 55-like [K04632]
* GNAQ (119052107): guanine nucleotide-binding protein G(q) subunit alpha [K04634]
* KCNQ1 (119057526): potassium voltage-gated channel subfamily KQT member 1 [K04926]
* KCNMA1 (119038124): potassium large conductance calcium-activated channel subfamily M alpha member 1 [K04936]
* ITPR1 (119036740): inositol 1,4,5-trisphosphate receptor type 1 isoform X1 [K04958]
* ITPR2 (119048995): inositol 1,4,5-trisphosphate receptor type 2 isoform X1 [K04959]
* ITPR3 (119041225): inositol 1,4,5-trisphosphate receptor type 3 isoform X1 [K04960]
* RYR2 (119065955): ryanodine receptor 2 isoform X1 [K04962]
* TRPC1 (119055253): transient receptor potential cation channel subfamily C member 1 [K04964]
* CLCA1 (119042765): calcium-activated chloride channel regulator 1 [K05027]
* CLCA2 (119042767): calcium-activated chloride channel regulator 2 [K05028]
* CLCA4 (119042764): calcium-activated chloride channel regulator 3/4 [K05030]
* CFTR (119035603): cystic fibrosis transmembrane conductance regulator [K05031; EC 5.6.1.6]
* CCK (119051492): cholecystokinin [K05226]
* SCT (119062183): secretin [K05263]
* SLC9A1 (119052315): sodium/hydrogen exchanger 1 [K05742]
* ATP2B2 (119038334): plasma membrane calcium-transporting ATPase 2 isoform X1 [K05850; EC 7.2.2.10]
* ATP2B1 (119053230): plasma membrane calcium-transporting ATPase 1 isoform X2 [K05850; EC 7.2.2.10]
* ATP2B3 (119053360): plasma membrane calcium-transporting ATPase 3 isoform X1 [K05850; EC 7.2.2.10]
* ATP2B4 (119055061): plasma membrane calcium-transporting ATPase 4 isoform X1 [K05850; EC 7.2.2.10]
* ATP2A3 (119040159): sarcoplasmic/endoplasmic reticulum calcium ATPase 3 isoform X1 [K05853; EC 7.2.2.10]
* ATP2A1 (119045360): sarcoplasmic/endoplasmic reticulum calcium ATPase 1 isoform X1 [K05853; EC 7.2.2.10]
* ATP2A2 (119048857): sarcoplasmic/endoplasmic reticulum calcium ATPase 2 isoform X1 [K05853; EC 7.2.2.10]
* PLCB3 (119045446): 1-phosphatidylinositol 4,5-bisphosphate phosphodiesterase beta-3 isoform X1 [K05858; EC 3.1.4.11]
* PLCB4 (119057279): 1-phosphatidylinositol 4,5-bisphosphate phosphodiesterase beta-4 isoform X1 [K05858; EC 3.1.4.11]
* PLCB1 (119057282): 1-phosphatidylinositol 4,5-bisphosphate phosphodiesterase beta-1 isoform X1 [K05858; EC 3.1.4.11]
* PLCB2 (119061296): 1-phosphatidylinositol 4,5-bisphosphate phosphodiesterase beta-2 [K05858; EC 3.1.4.11]
* 119036470: ras-related protein Rap-1b-like [K07836]
* RAP1B (119042914): ras-related protein Rap-1b [K07836]
* RAB3D (119038859): LOW QUALITY PROTEIN: ras-related protein Rab-3D [K07884]
* RAB27B (119054121): ras-related protein Rab-27B [K07886]
* RAB8A (119046771): ras-related protein Rab-8A [K07901]
* RAB11A (119057066): ras-related protein Rab-11A [K07904]
* ADCY1 (119057313): adenylate cyclase type 1 isoform X2 [K08041; EC 4.6.1.1]
* ADCY2 (119049317): adenylate cyclase type 2 isoform X1 [K08042; EC 4.6.1.1]
* ADCY3 (119050413): adenylate cyclase type 3 isoform X1 [K08043; EC 4.6.1.1]
* ADCY4 (119037286): adenylate cyclase type 4 [K08044; EC 4.6.1.1]
* ADCY5 (119039523): adenylate cyclase type 5 isoform X1 [K08045; EC 4.6.1.1]
* ADCY6 (119042160): adenylate cyclase type 6 [K08046; EC 4.6.1.1]
* ADCY7 (119046468): adenylate cyclase type 7 isoform X2 [K08047; EC 4.6.1.1]
* ADCY8 (119064806): adenylate cyclase type 8 isoform X3 [K08048; EC 4.6.1.1]
* ADCY9 (119056281): adenylate cyclase type 9 [K08049; EC 4.6.1.1]
* CPA1 (119064268): carboxypeptidase A1 [K08779; EC 3.4.17.1]
* CPA3 (119055979): mast cell carboxypeptidase A [K08780; EC 3.4.17.1]
* CTRL (119061849): chymotrypsin-like protease CTRL-1 [K09632; EC 3.4.21.-]
* SLC12A2 (119043992): solute carrier family 12 member 2 [K10951]
* CEL (119036103): bile salt-activated lipase [K12298; EC 3.1.1.3, 3.1.1.13]
* SLC4A4 (119051695): electrogenic sodium bicarbonate cotransporter 1 isoform X1 [K13575]
* SLC4A2 (119039238): anion exchange protein 2 isoform X1 [K13855]
* PNLIP (119040076): pancreatic triacylglycerol lipase [K14073; EC 3.1.1.3]
* PNLIPRP1 (119040078): pancreatic lipase-related protein 1 [K14074; EC 3.1.1.3]
* 119040077: pancreatic lipase-related protein 2 [K14075; EC 3.1.1.3]
* TPCN2 (119041892): two pore channel protein 2 isoform X2 [K14077]
* SLC26A3 (119053043): chloride anion exchanger [K14078]
* BST1 (119035581): ADP-ribosyl cyclase 2 [K18152; EC 3.2.2.6, 2.4.99.20]
* CA2 (119043148): carbonic anhydrase 2 isoform X1 [K18245; EC 4.2.1.1]
* PRKCB (119043241): protein kinase C beta type isoform X1 [K19662; EC 2.7.11.13]
* PRKCG (119036009): protein kinase C gamma type [K19663; EC 2.7.11.13]
